Phosphatidylethanolamine biosynthesis in Sistotremastrum niveocremeum HHB9708

Class: Phospholipid metabolism. Proteins placed by automatic annotation (unreviewed entries).

Sub-pathway: phosphatidylethanolamine from CDP-diacylglycerol
Step 2 of 2: phosphatidylserine decarboxylase (EC 4.1.1.65). Genes: PSD1 (SISNIDRAFT_457770, A0A164R4T4), PSD2 (SISNIDRAFT_486462, A0A164TJZ5)
  a 1,2-diacyl-sn-glycero-3-phospho-L-serine + H(+) = a 1,2-diacyl-sn-glycero-3-phosphoethanolamine + CO2 [RHEA:20828]

Not placed at a step:
Other members. Genes: SISNIDRAFT_450207 (A0A164Z047)
